L-homocysteine biosynthesis in Penicillium oxalicum 114-2

Class: Amino-acid biosynthesis. Proteins placed by automatic annotation (unreviewed entries).

Sub-pathway: L-homocysteine from S-adenosyl-L-homocysteine
Step 1 of 1: adenosylhomocysteinase (EC 3.13.2.1). Genes: PDE_07131 (S7ZTR4)
  S-adenosyl-L-homocysteine + H2O = L-homocysteine + adenosine [RHEA:21708]
